One subsystem of AGORA2 Clostridioides mangenotii LM2, a genome-scale metabolic model of Clostridioides mangenotii LM2, version 2.01: 23 reactions and 11 genes.

1. adenosylcobyric acid synthase (glutamine-hydrolysing), EC 6.3.5.10
   Adenosyl cobyrinate diamide + 4 ATP + 4 L-glutamine + 4 Water => adenosyl-cobyric acid + 4 ADP + 4 L-glutamate + 4 proton + 4 hydrogenphosphate  (cytosol)
   Genes: P160_RS0101535

2. adenosylcobinamide-phosphate synthase, EC 6.3.1.10
   adenosyl-cobyric acid + 1-Aminopropan-2-ol + ATP => Adenosyl cobinamide + ADP + proton + hydrogenphosphate  (cytosol)
   Genes: P160_RS0101545

3. Adenosyl cobinamide kinase, EC 2.7.1.156
   Adenosyl cobinamide + ATP => Adenosyl cobinamide phosphate + ADP + proton  (cytosol)
   Genes: P160_RS0101520

4. Adenosyl cobinamide phosphate guanyltransferase, EC 2.7.1.156
   Adenosyl cobinamide phosphate + GTP + proton => Adenosine-GDP-cobinamide + Diphosphate  (cytosol)
   Genes: P160_RS0101520

5. Adenosylcobalamin 5-phosphate synthase, EC 3.1.3.73
   Adenosine-GDP-cobinamide + N1-(alpha-D-ribosyl)-5,6-dimethylbenzimidazole => Adenosylcobalamin + GMP + proton  (cytosol)
   Genes: P160_RS0101525

6. Adenosyl cobinamide kinase (GTP), EC 2.7.1.156
   Adenosyl cobinamide + GTP => Adenosyl cobinamide phosphate + GDP + proton  (cytosol)
   Genes: P160_RS0101520

7. Cobinamide adenyltransferase, EC 2.5.1.17
   ATP + Cobinamide + proton <=> Adenosyl cobinamide + triphosphate(5-)  (cytosol)

8. adenosylcobinamide-phosphate synthase, EC 6.3.1.10
   adenosyl-cobyric acid + D-1-Aminopropan-2-ol O-phosphate + ATP => Adenosyl cobinamide phosphate + ADP + proton + hydrogenphosphate  (cytosol)
   Genes: P160_RS0101545

9. precorrin-8X methylmutase, EC 5.4.1.2
   cobalt-precorrin 8 <=> Cobyrinate  (cytosol)
   Genes: P160_RS0101560

10. Oxygen Independent coproporphyrinogen-III oxidase, EC 1.3.99.22
   2 S-Adenosyl-L-methionine + Coproporphyrinogen III => 2 Carbon dioxide + 2 5-Deoxyadenosine + 2 L-methionine + Protoporphyrinogen IX  (cytosol)

11. precorrin-3B C17-methyltransferase, EC 2.1.1.131
   S-Adenosyl-L-methionine + Precorrin 3B => S-Adenosyl-L-homocysteine + 3 proton + Precorrin 4  (cytosol)
   Genes: P160_RS0101590

12. S adenosyl L methionine precorrin 1 C methyltransferase
   S-Adenosyl-L-methionine + Precorrin 1 <=> S-Adenosyl-L-homocysteine + dihydrosirohydrochlorin  (cytosol)
   Genes: P160_RS0101615

13. S adenosyl L methionine uroporphyrinogen III C methyltransferase
   S-Adenosyl-L-methionine + Uroporphyrinogen III <=> S-Adenosyl-L-homocysteine + proton + Precorrin 1  (cytosol)
   Genes: P160_RS0101615

14. precorrin-2 C20-methyltransferase, EC 2.1.1.130
   S-Adenosyl-L-methionine + dihydrosirohydrochlorin => S-Adenosyl-L-homocysteine + proton + Precorrin 3 A  (cytosol)
   Genes: P160_RS0101605

15. precorrin-4 C11-methyltransferase, EC 2.1.1.133
   S-Adenosyl-L-methionine + Precorrin 4 => S-Adenosyl-L-homocysteine + proton + Precorrin 5  (cytosol)
   Genes: P160_RS0101580

16. precorrin-8X methylmutase, EC 5.4.1.2
   proton + Precorrin 8 => Hydrogenobyrinate  (cytosol)
   Genes: P160_RS0101560

17. alpha-ribazole 5-phosphate phosphatase, EC 3.1.3.-
   N1-(5-Phospho-alpha-D-ribosyl)-5,6-dimethylbenzimidazole + Water => hydrogenphosphate + N1-(alpha-D-ribosyl)-5,6-dimethylbenzimidazole  (cytosol)

18. sirohydrochlorin cobaltochelatase, irreversible, EC 4.99.1.3
   Co2+ + sirohydrochlorin => cobalt-precorrin 2 + proton  (cytosol)
   Genes: P160_RS0101600

19. precorrin-2 C20-methyltransferase, EC 2.1.1.130
   S-Adenosyl-L-methionine + cobalt-precorrin 2 => S-Adenosyl-L-homocysteine + cobalt-precorrin 3 + proton  (cytosol)
   Genes: P160_RS0101605

20. precorrin-3B C17-methyltransferase, EC 2.1.1.131
   S-Adenosyl-L-methionine + cobalt-precorrin 3 => S-Adenosyl-L-homocysteine + cobalt-precorrin 4  (cytosol)
   Genes: P160_RS0101590

21. precorrin-4 C11-methyltransferase, EC 2.1.1.133
   S-Adenosyl-L-methionine + cobalt-precorrin 4 => S-Adenosyl-L-homocysteine + cobalt-precorrin 5 + proton  (cytosol)
   Genes: P160_RS0101580

22. sirohydrochlorin ferrochelatase, EC 2.1.1.107, 1.3.1.76, 4.99.1.4
   Fe2+ + sirohydrochlorin => 3 proton + Siroheme  (cytosol)
   Genes: P160_RS0101600

23. threonine-phosphate decarboxylase, EC 4.1.1.81
   proton + L-Threonine O-3-phosphate => D-1-Aminopropan-2-ol O-phosphate + Carbon dioxide  (cytosol)
   Genes: P160_RS0101550

Genes: P160_RS0101520, P160_RS0101545, P160_RS0101535, P160_RS0101525, P160_RS0101605, P160_RS0101590, P160_RS0101580, P160_RS0101560, P160_RS0101615, P160_RS0101600, P160_RS0101550

Subsystem: Vitamin B12 metabolism